# Protein biosynthesis > ribosome biogenesis > large ribosomal subunit (LSU) > LSU processome > 60S ribosomal subunit cytoplasmic maturation > ribosome assembly GTPase (LSG1)

Organism: Eucalyptus grandis
Source: MapMan bin assignment (PLAZA 5.0)

Genes assigned to this bin (1):
- LOC104421360 (GTPase LSG1-2)

Identifier: 17.1.2.2.3.1
Parent bin: Protein biosynthesis > ribosome biogenesis > large ribosomal subunit (LSU) > LSU processome > 60S ribosomal subunit cytoplasmic maturation
